Organism: Tripterygium wilfordii
Source: MapMan bin assignment (PLAZA 5.0)

Genes assigned to this bin (2):
- TWI53G0230
- TWI74G0041

MapMan bin: Lipid metabolism > fatty acid biosynthesis > acetyl-CoA carboxylation > polymeric acetyl-CoA carboxylase complex > carboxyltransferase subunit alpha
Identifier: 5.1.3.2.1
Parent bin: Lipid metabolism > fatty acid biosynthesis > acetyl-CoA carboxylation > polymeric acetyl-CoA carboxylase complex
